Organism: Paenibacillus taihuensis. Proteins placed by automatic annotation (unreviewed entries).

Sub-pathway: D-glyceraldehyde 3-phosphate and glycerone phosphate from D-tagatose 6-phosphate
Step 1 of 2: tagatose-6-phosphate kinase (EC 2.7.1.144). Genes: A8990_12668 (A0A3D9RRJ2)
  D-tagatofuranose 6-phosphate + ATP = D-tagatofuranose 1,6-bisphosphate + ADP + H(+) [RHEA:12420]

Pathway: D-tagatose 6-phosphate degradation (carbohydrate metabolism) in Paenibacillus taihuensis.
